Ubiquinone biosynthesis in Desulfoglaeba alkanexedens ALDC

Class: Cofactor biosynthesis. Proteins placed by automatic annotation (unreviewed entries).

Member: demethylmenaquinone methyltransferase (EC 2.1.1.163). Genes: ubiE (FDQ92_04320, A0A4P8L135)
  a 2-demethylmenaquinol + S-adenosyl-L-methionine = a menaquinol + S-adenosyl-L-homocysteine + H(+) [RHEA:42640]
